Fatty acid metabolism in Halcyon senegalensis

Class: Lipid metabolism. Proteins placed by automatic annotation (unreviewed entries).

Member: palmitoyl-CoA hydrolase (EC 3.1.2.2). Genes: Acot11 (HALSEN_R04756, A0A851YI66)
  hexadecanoyl-CoA + H2O = hexadecanoate + CoA + H(+) [RHEA:16645]
  tetradecanoyl-CoA + H2O = tetradecanoate + CoA + H(+) [RHEA:40119]
  dodecanoyl-CoA + H2O = dodecanoate + CoA + H(+) [RHEA:30135]
  butanoyl-CoA + H2O = butanoate + CoA + H(+) [RHEA:40111]
Member. Genes: Acot12 (HALSEN_R06866, A0A851Z039)
  butanoyl-CoA + H2O = butanoate + CoA + H(+) [RHEA:40111]
Other members. Genes: Tmem189 (HALSEN_R00055, A0A851YDN6)
